Protein homeostasis > proteolysis > serine-type peptidase activities > S8-class protease (subtilisin) families > protease (SBT5)
Trifolium pratense, MapMan bin assignment (PLAZA 5.0)

Identifier: 19.4.2.1.5
Parent bin: Protein homeostasis > proteolysis > serine-type peptidase activities > S8-class protease (subtilisin) families

Genes assigned to this bin (5):
TPR.G7974, TPR.G38186, TPR.G19234, TPR.G4522, TPR.G1315
